A KEGG organism pathway
Organism: Agrobacterium tumefaciens H13-3 (Prokaryotes > Bacteria > Alphaproteobacteria > Agrobacterium)
Derived from the reference map by orthology, which does not show that the pathway is active here.

## Reaction sequence 1
(1) L-Glutamate => gamma-L-Glutamyl-L-cysteine. ATP + L-Glutamate + L-Cysteine <=> ADP + Orthophosphate + gamma-L-Glutamyl-L-cysteine (R00894, EC 6.3.2.2). Catalysed by glutamate---cysteine ligase: gsh1 (AGROH133_04164).
(2) gamma-L-Glutamyl-L-cysteine => Glutathione. ATP + gamma-L-Glutamyl-L-cysteine + Glycine <=> ADP + Orthophosphate + Glutathione (R00497, EC 6.3.2.3). Catalysed by glutathione synthase: gshB (AGROH133_03460).

## Further reactions
* 5-Oxoproline => L-Glutamate. ATP + 5-Oxoproline + 2 H2O <=> ADP + Orthophosphate + L-Glutamate (R00251, EC 3.5.2.9). Catalysed by 5-oxoprolinase (ATP-hydrolysing) subunit A: AGROH133_12457, AGROH133_12511; 5-oxoprolinase (ATP-hydrolysing) subunit C: AGROH133_12510.
* NADPH + Glutathione disulfide => NADP+ + Glutathione. 2 Glutathione + NADP+ <=> Glutathione disulfide + NADPH + H+ (R00115, EC 1.8.1.7). Catalysed by glutathione reductase (NADPH): gor (AGROH133_06430).
* Glutathione => Cys-Gly + L-Glutamate. Glutathione + H2O <=> Cys-Gly + L-Glutamate (R00494, EC 3.4.19.13). Catalysed by gamma-glutamyltranspeptidase / glutathione hydrolase: AGROH133_10371, AGROH133_15042.
* Cys-Gly => Glycine + L-Cysteine. Cys-Gly + H2O <=> L-Cysteine + Glycine (R00899, EC 3.4.11.1, 3.4.11.2). Catalysed by leucyl aminopeptidase: AGROH133_03261, pepA (AGROH133_05245); aminopeptidase N: pepN (AGROH133_04922).
* Glutathione + L-Amino acid => (5-L-Glutamyl)-L-amino acid + Cys-Gly. Glutathione + L-Amino acid <=> Cys-Gly + (5-L-Glutamyl)-L-amino acid (R01262, EC 2.3.2.2). Catalysed by gamma-glutamyltranspeptidase / glutathione hydrolase: AGROH133_10371, AGROH133_15042.
* RX + Glutathione => R-S-Glutathione. RX + Glutathione <=> Halide + R-S-Glutathione (R03522, EC 2.5.1.18). Catalysed by glutathione S-transferase: gst1 (AGROH133_03420), gst (AGROH133_04558), gst (AGROH133_04559), AGROH133_05281, AGROH133_05911, AGROH133_06022, gst (AGROH133_07013), AGROH133_15100.
* R-S-Glutathione => R-S-Cysteinylglycine + L-Glutamate. R-S-Glutathione + H2O <=> R-S-Cysteinylglycine + L-Glutamate (R03916, EC 2.3.2.2). Catalysed by gamma-glutamyltranspeptidase / glutathione hydrolase: AGROH133_10371, AGROH133_15042.
* R-S-Cysteinylglycine => S-Substituted L-cysteine + Glycine. R-S-Cysteinylglycine + H2O <=> S-Substituted L-cysteine + Glycine (R04951, EC 3.4.11.1, 3.4.11.2). Catalysed by leucyl aminopeptidase: AGROH133_03261, pepA; aminopeptidase N: pepN.
* Glutathione <=> Cys-Gly + 5-Oxoproline (R11861, EC 4.3.2.7). Catalysed by glutathione-specific gamma-glutamylcyclotransferase: AGROH133_11932, AGROH133_13141.
* Glutathione => Glutathione disulfide. 2 Glutathione + ROOH <=> Glutathione disulfide + H2O + ROH (R12578, EC 1.11.1.27). Catalysed by glutaredoxin/glutathione-dependent peroxiredoxin: AGROH133_04444.
* NADP+ => NADPH. Isocitrate + NADP+ <=> 2-Oxoglutarate + CO2 + NADPH + H+ (R00267, EC 1.1.1.42). Catalysed by isocitrate dehydrogenase: icdA (AGROH133_07012).
* NADP+ => NADPH. 6-Phospho-D-gluconate + NADP+ <=> D-Ribulose 5-phosphate + CO2 + NADPH + H+ (R01528, EC 1.1.1.44). Catalysed by 6-phosphogluconate dehydrogenase: gnd (AGROH133_06241), AGROH133_10253.
* NADP+ => NADPH. beta-D-Glucose 6-phosphate + NADP+ <=> D-Glucono-1,5-lactone 6-phosphate + NADPH + H+ (R02736, EC 1.1.1.363, 1.1.1.49). Catalysed by glucose-6-phosphate 1-dehydrogenase: zwf (AGROH133_04043), AGROH133_10252.
* L-Ornithine => Putrescine. L-Ornithine <=> Putrescine + CO2 (R00670, EC 4.1.1.17). Catalysed by ornithine decarboxylase: AGROH133_10838.

The pathway described above: Glutathione metabolism - Agrobacterium tumefaciens H13-3
KEGG pathway agr00480
Class: Metabolism > Metabolism of other amino acids

## Modules complete in this genome
* Glutathione biosynthesis, glutamate => glutathione (M00118)
